Organism: Hoyosella subflava DQS3-9A1. Proteins placed by automatic annotation (unreviewed entries).

Sub-pathway: UMP from uracil
Step 1 of 1: uracil phosphoribosyltransferase (EC 2.4.2.9). Genes: AS9A_3863 (F6EGR3), upp (AS9A_2333, F6ERW5)
  UMP + diphosphate = 5-phospho-alpha-D-ribose 1-diphosphate + uracil [RHEA:13017]

Pathway: UMP biosynthesis via salvage pathway (pyrimidine metabolism) in Hoyosella subflava DQS3-9A1.
